Regulon: Prupe.5G191200 targets
Species: Prunus persica
Database: PlantRegMap
Method: promoter motif matches that lie in conserved elements or pass the FunTFBS conservation filter

Targets with a functional binding site (FunTFBS) (101):
Prupe.2G308700, Prupe.3G208900, Prupe.6G301600, Prupe.4G037100, Prupe.5G097700, Prupe.3G196700, Prupe.5G107000, Prupe.3G093100, Prupe.2G023100, Prupe.3G140000, Prupe.7G152400, Prupe.7G089300, Prupe.2G244300, Prupe.4G051200, Prupe.3G158900, Prupe.3G008100, Prupe.2G098400, Prupe.3G014300, Prupe.1G459100, Prupe.5G017000, Prupe.1G034300, Prupe.2G183100, Prupe.1G264000, Prupe.1G390800, Prupe.2G180900,
Prupe.1G528500, Prupe.6G163100, Prupe.8G215400, Prupe.1G309900, Prupe.4G181600, Prupe.1G258500, Prupe.1G373300, Prupe.4G237800, Prupe.8G232400, Prupe.6G217300, Prupe.3G133100, Prupe.1G579300, Prupe.6G332800, Prupe.6G348000, Prupe.1G129300, Prupe.8G127800, Prupe.2G123700, Prupe.8G172500, Prupe.7G232200, Prupe.3G133000, Prupe.7G153700, Prupe.6G329100, Prupe.7G115400, Prupe.4G023000, Prupe.7G252400,
Prupe.5G238800, Prupe.1G114800, Prupe.5G203000, Prupe.6G264000, Prupe.5G184900, Prupe.4G061500, Prupe.3G050200, Prupe.2G034700, Prupe.8G164600, Prupe.4G280700, Prupe.5G188200, Prupe.1G419700, Prupe.6G337600, Prupe.1G524800, Prupe.1G527400, Prupe.1G131300, Prupe.3G068800, Prupe.5G017700, Prupe.8G128100, Prupe.2G131700, Prupe.7G009200, Prupe.2G277800, Prupe.3G008400, Prupe.2G174400, Prupe.8G040500,
Prupe.4G186800, Prupe.8G218000, Prupe.8G124000, Prupe.6G016700, Prupe.4G003400, Prupe.1G499700, Prupe.5G093200, Prupe.4G061400, Prupe.8G139000, Prupe.3G092900, Prupe.7G001300, Prupe.2G247300, Prupe.6G350800, Prupe.1G011200, Prupe.1G472000, Prupe.6G241900, Prupe.3G217800, Prupe.2G267000, Prupe.5G161300, Prupe.1G544000, Prupe.7G111200, Prupe.5G064400, Prupe.7G260800, Prupe.2G215800, Prupe.7G068100,
Prupe.5G232000

Targets with a motif in a conserved element (208):
Prupe.1G000200, Prupe.1G053800, Prupe.1G070500, Prupe.1G094400, Prupe.1G097600, Prupe.1G101900, Prupe.1G108900, Prupe.1G140300, Prupe.1G152400, Prupe.1G189800, Prupe.1G190900, Prupe.1G210000, Prupe.1G216500, Prupe.1G282700, Prupe.1G286700, Prupe.1G301900, Prupe.1G309000, Prupe.1G311700, Prupe.1G321600, Prupe.1G338800, Prupe.1G371800, Prupe.1G378200, Prupe.1G382900, Prupe.1G385900, Prupe.1G391800,
Prupe.1G405600, Prupe.1G431000, Prupe.1G471000, Prupe.1G491700, Prupe.1G521000, Prupe.1G522800, Prupe.1G529600, Prupe.1G529700, Prupe.1G530300, Prupe.1G555100, Prupe.1G574900, Prupe.1G580600, Prupe.2G010300, Prupe.2G011300, Prupe.2G062400, Prupe.2G075400, Prupe.2G113300, Prupe.2G178800, Prupe.2G180700, Prupe.2G182200, Prupe.2G195300, Prupe.2G203200, Prupe.2G214300, Prupe.2G252700, Prupe.2G254900,
Prupe.2G255000, Prupe.2G256800, Prupe.2G288100, Prupe.2G291400, Prupe.2G307500, Prupe.2G314800, Prupe.3G004200, Prupe.3G042000, Prupe.3G042400, Prupe.3G046900, Prupe.3G057200, Prupe.3G073400, Prupe.3G103700, Prupe.3G113800, Prupe.3G131700, Prupe.3G155600, Prupe.3G157100, Prupe.3G158700, Prupe.3G172600, Prupe.3G245100, Prupe.3G251900, Prupe.3G258700, Prupe.3G269400, Prupe.3G282100, Prupe.3G285000,
Prupe.3G287300, Prupe.3G291300, Prupe.3G298500, Prupe.3G309600, Prupe.3G314300, Prupe.4G011000, Prupe.4G013700, Prupe.4G016000, Prupe.4G016100, Prupe.4G019200, Prupe.4G020800, Prupe.4G021700, Prupe.4G033900, Prupe.4G036700, Prupe.4G039200, Prupe.4G048900, Prupe.4G050800, Prupe.4G051400, Prupe.4G067300, Prupe.4G079700, Prupe.4G090200, Prupe.4G099600, Prupe.4G116700, Prupe.4G120000, Prupe.4G126800,
Prupe.4G144000, Prupe.4G155400, Prupe.4G158500, Prupe.4G167000, Prupe.4G172000, Prupe.4G173300, Prupe.4G187100, Prupe.4G197600, Prupe.4G222100, Prupe.4G287700, Prupe.5G010800, Prupe.5G029900, Prupe.5G032400, Prupe.5G061000, Prupe.5G066400, Prupe.5G066500, Prupe.5G082200, Prupe.5G089500, Prupe.5G090700, Prupe.5G098800, Prupe.5G103200, Prupe.5G110100, Prupe.5G117800, Prupe.5G128900, Prupe.5G146500,
Prupe.5G166200, Prupe.5G178300, Prupe.5G195100, Prupe.5G201400, Prupe.5G241100, Prupe.6G004100, Prupe.6G029400, Prupe.6G038700, Prupe.6G039600, Prupe.6G059500, Prupe.6G065500, Prupe.6G080200, Prupe.6G085200, Prupe.6G092600, Prupe.6G111400, Prupe.6G145500, Prupe.6G146700, Prupe.6G179000, Prupe.6G182400, Prupe.6G193300, Prupe.6G193400, Prupe.6G197300, Prupe.6G232500, Prupe.6G239700, Prupe.6G247300,
Prupe.6G264600, Prupe.6G267100, Prupe.6G276700, Prupe.6G300200, Prupe.6G300300, Prupe.6G313400, Prupe.6G328900, Prupe.6G331500, Prupe.6G337300, Prupe.6G355600, Prupe.6G356600, Prupe.7G014500, Prupe.7G027900, Prupe.7G041600, Prupe.7G063500, Prupe.7G079000, Prupe.7G082400, Prupe.7G082800, Prupe.7G095200, Prupe.7G101500, Prupe.7G102100, Prupe.7G120600, Prupe.7G133200, Prupe.7G133400, Prupe.7G165000,
Prupe.7G166200, Prupe.7G183000, Prupe.7G200800, Prupe.7G231100, Prupe.7G236900, Prupe.7G237500, Prupe.7G240200, Prupe.7G241100, Prupe.7G241200, Prupe.7G241600, Prupe.7G243700, Prupe.7G248500, Prupe.7G254600, Prupe.7G256100, Prupe.8G001000, Prupe.8G057700, Prupe.8G082100, Prupe.8G083100, Prupe.8G091900, Prupe.8G119500, Prupe.8G127600, Prupe.8G137500, Prupe.8G137900, Prupe.8G180900, Prupe.8G193100,
Prupe.8G195000, Prupe.8G199700, Prupe.8G201900, Prupe.8G216800, Prupe.8G230700, Prupe.8G234500, Prupe.8G253300, Prupe.I005500
